CTP biosynthesis via de novo pathway in Thauera humireducens

Class: Pyrimidine metabolism. Proteins placed by automatic annotation (unreviewed entries).

Sub-pathway: UDP from UMP (UMPK route)
Step 1 of 1: UMP kinase (EC 2.7.4.22). Genes: pyrH (AC731_005095, A0A127K330)
  UMP + ATP = UDP + ADP [RHEA:24400]

Sub-pathway: CTP from UDP
Step 2 of 2: CTP synthase (glutamine hydrolyzing) (EC 6.3.4.2). Genes: pyrG (AC731_007520, A0A127K4B5)
  UTP + L-glutamine + ATP + H2O = CTP + L-glutamate + ADP + phosphate + 2 H(+) [RHEA:26426]
  L-glutamine + H2O = L-glutamate + NH4(+) [RHEA:15889]
  UTP + NH4(+) + ATP = CTP + ADP + phosphate + 2 H(+) [RHEA:16597]
